Lipoprotein biosynthesis (diacylglyceryl transfer) in Enterococcus italicus DSM 15952

Class: Protein modification. Proteins placed by automatic annotation (unreviewed entries).

Member: phosphatidylglycerol--prolipoprotein diacylglyceryl transferase (EC 2.5.1.145). Genes: lgt (HMPREF9088_1037, E6LF97), lgt (HMPREF9088_1404, E6LGB4), lgt (HMPREF9088_2301, E6LIW1)
  L-cysteinyl-[prolipoprotein] + a 1,2-diacyl-sn-glycero-3-phospho-(1'-sn-glycerol) = an S-1,2-diacyl-sn-glyceryl-L-cysteinyl-[prolipoprotein] + sn-glycerol 1-phosphate + H(+) [RHEA:56712]
